D-ribose degradation in Metabacillus harenarius

Class: Carbohydrate metabolism. Proteins placed by automatic annotation (unreviewed entries).

Sub-pathway: D-ribose 5-phosphate from beta-D-ribopyranose
Step 1 of 2: D-ribose pyranase (EC 5.4.99.62). Genes: rbsD (A9C19_01840, A0A1L3MMM1)
  beta-D-ribopyranose = beta-D-ribofuranose [RHEA:25432]
Step 2 of 2: ribokinase (EC 2.7.1.15). Genes: rbsK (A9C19_01835, A0A1L3MMV4)
  D-ribose + ATP = D-ribose 5-phosphate + ADP + H(+) [RHEA:13697]
